CTP biosynthesis via salvage pathway in Peptostreptococcus anaerobius 653-L

Class: Pyrimidine metabolism. Proteins placed by automatic annotation (unreviewed entries).

Sub-pathway: CTP from cytidine
Step 1 of 3: uridine/cytidine kinase (EC 2.7.1.48). Genes: udk (HMPREF0631_0545, D3MTC5)
  cytidine + ATP = CMP + ADP + H(+) [RHEA:24674]
  uridine + ATP = UMP + ADP + H(+) [RHEA:16825]
